Fe-Mo cofactor biosynthesis in Magnetofaba australis IT-1

Class: Cofactor biosynthesis. Proteins placed by automatic annotation (unreviewed entries).

Other members. Genes: MAIT1_02328 (A0A1Y2K2M6), MAIT1_03724 (A0A1Y2K3V3)
